A KEGG organism pathway
Organism: Bison bison bison (American bison) (Eukaryotes > Animals > Mammals > Artiodactyla)
Genes are placed on KEGG's reference pathway by orthology. The organism may not use every step.

Interactions and regulation (reference wiring, genes placed by orthology):
  Key: -> activation, -| inhibition, => induced expression, =| repressed expression, --- binding, -+- dissociation, ..> indirect effect, -/- lost interaction, ... state change.
  APAF1 -> CASP9
  CASP9 -> CASP3
  104982832 [CASP1] -> BID
  TARDBP -| NDUFV1 group (NDUFV1, NDUFV2, NDUFV3, NDUFA1, NDUFA2, NDUFA3, COXFA4, COXFA4L2, NDUFA5, NDUFA6, NDUFA7, NDUFA8, NDUFA9, NDUFA10, NDUFAB1, NDUFA11, NDUFA12, NDUFA13, NDUFB1, NDUFB2, NDUFB3, NDUFB4, NDUFB5, NDUFB6, NDUFB7, NDUFB8, NDUFB9, NDUFB10, NDUFS1, NDUFS2, NDUFS3, NDUFS4, NDUFS5, NDUFS6, NDUFS7, NDUFS8, NDUFC1, NDUFC2, 104992940 [NDUFV2], 105005064 [NDUFA1], 104998949 [NDUFA4])
  BCL2L1/104980990 [BCL2L1] -/- 104999778 [CYC]/104988504 [CYC]/105002922 [CYC]
  104999778 [CYC]/104988504 [CYC]/105002922 [CYC] -> CASP9
  BAX -> 104999778 [CYC]/104988504 [CYC]/105002922 [CYC] (indirect effect)
  BAD -> 104999778 [CYC]/104988504 [CYC]/105002922 [CYC] (indirect effect)
  BCL2 --- SOD1
  SOD1 -> Superoxide/Hydrogen peroxide/Peroxynitrite
  SOD1 -| BCL2; TOMM40L/TOMM40; VDAC1
  SOD1 -| SDHA group (SDHA, SDHC, SDHD, 105002322 [SDHB]); COX7A2L group (COX7A2L, 104989916 [COX4], 104996547 [COX4], 104990981 [COX5A], 104980817 [COX5B], 104980053 [COX6A], 104986689 [COX6A], 105004715 [COX6B], 104994988 [COX6B], 104995249 [COX6B], 105005500 [COX6C], 104999701 [COX7A], 104995277 [COX7A], 104985374 [COX7A], 104992608 [COX7B], 104995784 [COX7B], 105002319 [COX7B], 104994451 [COX7C], 104982497 [COX7C], 105002443 [COX7C], 105003933 [COX7C], 104987180 [COX8]) (indirect effect)
  Superoxide/Hydrogen peroxide/Peroxynitrite -| SLC1A2
  BCL2 -/- 104999778 [CYC]/104988504 [CYC]/105002922 [CYC]
  ALS2 --- RAC1
  ALS2 -/- RAB5A
  NOS2 -> Nitric oxide
  PINK1 -> PRKN
  the complex of TBK1 + TANK -> SMCR8 (phosphorylation)
  the complex of TBK1 + TANK -/- OPTN; SQSTM1
  SQSTM1 -/- MAP1LC3C group (MAP1LC3C, MAP1LC3A, MAP1LC3B, 104997113 [MAP1LC])
  OPTN -/- MAP1LC3C group
  MTOR -| the complex of ULK1/ULK2 + ATG13 + RB1CC1 + ATG101 (phosphorylation)
  the complex of C9orf72 + WDR41 + SMCR8 -> RAB8A
  RAB1A -/- C9orf72
  C9orf72 -/- the complex of ULK1/ULK2 + ATG13 + RB1CC1 + ATG101
  AMBRA1 -> the complex of BECN1/104986246 [BECN] + PIK3R4 + NRBF2 + PIK3C3 + ATG14 (phosphorylation)
  the complex of BECN1/104986246 [BECN] + PIK3R4 + NRBF2 + PIK3C3 + ATG14 -> 1-Phosphatidyl-1D-myo-inositol 3-phosphate
  1-Phosphatidyl-1D-myo-inositol 3-phosphate -> WIPI2/WIPI1
  ATG2A/ATG2B --- WIPI2/WIPI1
  SOD1 -| the complex of PSMA6 group (PSMA6, PSMA2, PSMA4, PSMA8, PSMA7, PSMA5, PSMA1, PSMA3, PSMB6, PSMB7, PSMB3, PSMB2, PSMB5, PSMB1, PSMB4, 104991349 [PSMA4], 105003719 [PSMA4]) + PSMC2 group (PSMC2, PSMC1, PSMC4, PSMC6, PSMC3, PSMC5, PSMD2, PSMD1, PSMD3, PSMD9, PSMD12, PSMD11, PSMD6, PSMD7, PSMD13, PSMD4, PSMD14, PSMD8, ADRM1) (phosphorylation)
  SOD1 -/- PPP3CC group (PPP3CC, PPP3CA, PPP3CB, PPP3R2, PPP3R1)
  SOD1 -| DERL1
  PPP3CC group -/- TARDBP
  TARDBP -| the complex of PSMA6 group + PSMC2 group (indirect effect)
  the complex of ULK1/ULK2 + ATG13 + ATG101 -> the complex of BECN1/104986246 [BECN] + PIK3R4 + NRBF2 + PIK3C3 + ATG14 (phosphorylation)
  NCBP1 --- RNA
  NXF1 group (NXF1, 104987828 [NXF], 105000909 [NXF], 104983070 [NXF], 105001872 [NXF]) --- RNA
  ALYREF --- RNA
  NXT1 --- RNA
  SRSF3/SRSF7/104995490 [SRSF3] --- RNA
  the complex of PRKN + HDAC6 -> TARDBP (ubiquitination)
  TARDBP -/- RNA
  FUS -/- RNA
  ATXN2L/ATXN2 -/- RNA
  HNRNPA1 group (HNRNPA1, HNRNPA3, HNRNPA2B1, 104998494 [HNRNPA1_3], 105004904 [HNRNPA1_3], 104995018 [HNRNPA1_3], 104989999 [HNRNPA1_3], 104979949 [HNRNPA2B1]) -/- RNA
  L-Glutamate -> GRIA1 group (GRIA1, GRIA2, GRIN1, GRIN2A, GRIN2B, GRIN2C, GRIN2D)
  SOD1 -| HSPA5 (phosphorylation)
  HSPA5 -| ATF6; ERN1; EIF2AK3 (phosphorylation)
  ERN1 -> XBP1; TRAF2
  TRAF2 -> MAP3K5
  ATF6 => DDIT3
  EIF2AK3 -> EIF2S1
  EIF2S1 -> ATF4
  ATF4 => DDIT3
  104989854 [CHCHD10] -/- TARDBP
  VAPB -| ATF6 (phosphorylation)
  TNF -> TNFRSF1A/TNFRSF1B
  TNFRSF1A/TNFRSF1B -> DAXX
  DAXX -> MAP3K5
  MAP3K5 -> MAP2K3; MAP2K6 (phosphorylation)
  MAP2K6 -> MAPK12 group (MAPK12, MAPK11, MAPK14, MAPK13) (phosphorylation)
  MAPK12 group phosphorylates NEFL, NEFM and NEFH
  NEFH -| KIF5A group (KIF5A, KIF5C, KIF5B, KLC4, KLC2, KLC1, KLC3)
  NEFM -| KIF5A group
  NEFL -| KIF5A group
  MAP2K3 -> MAPK12 group (phosphorylation)
  NOS1 -> Nitric oxide
  NRG2/NRG4/104984464 [NRG3] -/- ERBB4
  Copper -> SOD1
  SOD1 -> Hydrogen peroxide
  GPX2 group (GPX2, GPX7, GPX8, GPX5, GPX6, GPX3, GPX1) -> H2O
  CAT -> H2O
  SOD1 -> Hydroxyl radical
  Hydroxyl radical -| NEFL; NEFM; NEFH
  SOD1 -| NEFL
  PRPH --- NEFL; NEFM; NEFH
  SOD1 -| the complex of HAP1 + DCTN1 group (DCTN1, DCTN2, DCTN3, DCTN4, DCTN5, DCTN6, ACTR1B, ACTR1A, ACTR10, 105002308 [DCTN2]) + DNAH14 group (DNAH14, DNAH6, DNAH3, DNAH11, DNAH17, DNAH8, DNAH10, DNAH5, DNAH9, DNAH2, DNAH12, DNAH1, DNAH7, DNALI1, DNAI1, DNAI2, DNAL1, DNAL4)

Genes:
  TP53 (104990761): cellular tumor antigen p53 isoform X1 [K04451]
  104982832: caspase-1-like [K01370; EC 3.4.22.36]
  BID (104992258): BH3-interacting domain death agonist isoform X1 [K04726]
  BCL2 (104999231): apoptosis regulator Bcl-2 isoform X1 [K02161]
  104980990: bcl-2-like protein 1 [K04570]
  BCL2L1 (104989915): bcl-2-like protein 1 [K04570]
  BAX (104995631): apoptosis regulator BAX [K02159]
  BAD (104987190): LOW QUALITY PROTEIN: bcl2-associated agonist of cell death [K02158]
  APAF1 (104982240): apoptotic protease-activating factor 1 isoform X1 [K02084]
  104999778: cytochrome c [K08738]
  104988504: cytochrome c [K08738]
  105002922: cytochrome c [K08738]
  CASP9 (104995965): caspase-9 isoform X1 [K04399; EC 3.4.22.62]
  CASP3 (104985538): caspase-3 [K02187; EC 3.4.22.56]
  SOD1 (105004636): superoxide dismutase [Cu-Zn] [K04565; EC 1.15.1.1]
  NDUFV1 (104986953): NADH dehydrogenase [ubiquinone] flavoprotein 1, mitochondrial [K03942; EC 7.1.1.2]
  104992940: NADH dehydrogenase [ubiquinone] flavoprotein 2, mitochondrial [K03943; EC 7.1.1.2]
  NDUFV2 (105002486): NADH dehydrogenase [ubiquinone] flavoprotein 2, mitochondrial [K03943; EC 7.1.1.2]
  NDUFV3 (104984944): NADH dehydrogenase [ubiquinone] flavoprotein 3, mitochondrial isoform X1 [K03944]
  105005064: NADH dehydrogenase (ubiquinone) 1 alpha subcomplex subunit 1 [K03945]
  NDUFA1 (104994319): NADH dehydrogenase [ubiquinone] 1 alpha subcomplex subunit 1 [K03945]
  NDUFA2 (104996211): NADH dehydrogenase [ubiquinone] 1 alpha subcomplex subunit 2 [K03946]
  NDUFA3 (104985114): NADH dehydrogenase [ubiquinone] 1 alpha subcomplex subunit 3 [K03947]
  COXFA4 (104992516): cytochrome c oxidase subunit NDUFA4 [K03948]
  104998949: NADH dehydrogenase (ubiquinone) 1 alpha subcomplex subunit 4 [K03948]
  COXFA4L2 (104988113): NADH dehydrogenase [ubiquinone] 1 alpha subcomplex subunit 4-like 2 [K03948]
  NDUFA5 (104982372): NADH dehydrogenase [ubiquinone] 1 alpha subcomplex subunit 5 isoform X1 [K03949]
  NDUFA6 (104991249): NADH dehydrogenase [ubiquinone] 1 alpha subcomplex subunit 6 [K03950]
  NDUFA7 (104979755): NADH dehydrogenase [ubiquinone] 1 alpha subcomplex subunit 7 [K03951]
  NDUFA8 (104997333): NADH dehydrogenase [ubiquinone] 1 alpha subcomplex subunit 8 [K03952]
  NDUFA9 (104992211): NADH dehydrogenase [ubiquinone] 1 alpha subcomplex subunit 9, mitochondrial [K03953]
  NDUFA10 (104991413): NADH dehydrogenase [ubiquinone] 1 alpha subcomplex subunit 10, mitochondrial [K03954]
  NDUFAB1 (104986581): acyl carrier protein, mitochondrial [K03955]
  NDUFA11 (104979718): NADH dehydrogenase [ubiquinone] 1 alpha subcomplex subunit 11 [K03956]
  NDUFA12 (105001631): NADH dehydrogenase [ubiquinone] 1 alpha subcomplex subunit 12 [K11352]
  NDUFA13 (104993848): NADH dehydrogenase [ubiquinone] 1 alpha subcomplex subunit 13 [K11353]
  NDUFB1 (104985816): NADH dehydrogenase [ubiquinone] 1 beta subcomplex subunit 1 [K03957]
  NDUFB2 (104999382): NADH dehydrogenase [ubiquinone] 1 beta subcomplex subunit 2, mitochondrial [K03958]
  NDUFB3 (105003651): NADH dehydrogenase [ubiquinone] 1 beta subcomplex subunit 3 [K03959]
  NDUFB4 (104992487): NADH dehydrogenase [ubiquinone] 1 beta subcomplex subunit 4 [K03960]
  NDUFB5 (104999985): NADH dehydrogenase [ubiquinone] 1 beta subcomplex subunit 5, mitochondrial [K03961]
  NDUFB6 (104988316): NADH dehydrogenase [ubiquinone] 1 beta subcomplex subunit 6 [K03962]
  NDUFB7 (104999881): NADH dehydrogenase [ubiquinone] 1 beta subcomplex subunit 7 [K03963]
  NDUFB8 (105002710): NADH dehydrogenase [ubiquinone] 1 beta subcomplex subunit 8, mitochondrial isoform X1 [K03964]
  NDUFB9 (104987825): NADH dehydrogenase [ubiquinone] 1 beta subcomplex subunit 9 isoform X1 [K03965]
  NDUFB10 (104993066): NADH dehydrogenase [ubiquinone] 1 beta subcomplex subunit 10 [K03966]
  NDUFS1 (105003689): NADH-ubiquinone oxidoreductase 75 kDa subunit, mitochondrial [K03934; EC 7.1.1.2]
  NDUFS2 (104984069): NADH dehydrogenase [ubiquinone] iron-sulfur protein 2, mitochondrial [K03935; EC 7.1.1.2]
  NDUFS3 (104990360): NADH dehydrogenase [ubiquinone] iron-sulfur protein 3, mitochondrial [K03936; EC 7.1.1.2]
  NDUFS4 (105001053): NADH dehydrogenase [ubiquinone] iron-sulfur protein 4, mitochondrial [K03937]
  NDUFS5 (105004940): NADH dehydrogenase [ubiquinone] iron-sulfur protein 5 [K03938]
  NDUFS6 (105000994): NADH dehydrogenase [ubiquinone] iron-sulfur protein 6, mitochondrial [K03939]
  NDUFS7 (104991945): NADH dehydrogenase [ubiquinone] iron-sulfur protein 7, mitochondrial [K03940; EC 7.1.1.2]
  NDUFS8 (104986948): NADH dehydrogenase [ubiquinone] iron-sulfur protein 8, mitochondrial [K03941; EC 7.1.1.2]
  NDUFC1 (104981278): NADH dehydrogenase [ubiquinone] 1 subunit C1, mitochondrial [K03967]
  NDUFC2 (104998165): NADH dehydrogenase [ubiquinone] 1 subunit C2 [K03968]
  SDHA (104982907): succinate dehydrogenase [ubiquinone] flavoprotein subunit, mitochondrial [K00234; EC 1.3.5.1]
  105002322: uncharacterized protein LOC105002322 [K00235; EC 1.3.5.1]
  SDHC (104984077): succinate dehydrogenase cytochrome b560 subunit, mitochondrial [K00236]
  SDHD (104981313): succinate dehydrogenase [ubiquinone] cytochrome b small subunit, mitochondrial isoform X1 [K00237]
  104996455: cytochrome b-c1 complex subunit Rieske, mitochondrial [K00411; EC 7.1.1.8]
  104991620: ubiquinol-cytochrome c reductase cytochrome c1 subunit [K00413]
  104997238: ubiquinol-cytochrome c reductase core subunit 1 [K00414]
  104986557: ubiquinol-cytochrome c reductase core subunit 2 [K00415]
  104994337: ubiquinol-cytochrome c reductase subunit 6 [K00416]
  104983936: ubiquinol-cytochrome c reductase subunit 7 [K00417]
  104991872: ubiquinol-cytochrome c reductase subunit 8 [K00418]
  104980133: ubiquinol-cytochrome c reductase subunit 9 [K00419]
  104991884: ubiquinol-cytochrome c reductase subunit 10 [K00420]
  104989916: cytochrome c oxidase subunit 4 [K02263]
  104996547: cytochrome c oxidase subunit 4 [K02263]
  104990981: cytochrome c oxidase subunit 5a [K02264]
  104980817: cytochrome c oxidase subunit 5b [K02265]
  104980053: cytochrome c oxidase subunit 6a [K02266]
  104986689: cytochrome c oxidase subunit 6a [K02266]
  105004715: cytochrome c oxidase subunit 6b [K02267]
  104994988: cytochrome c oxidase subunit 6b [K02267]
  104995249: cytochrome c oxidase subunit 6b [K02267]
  105005500: cytochrome c oxidase subunit 6c [K02268]
  104999701: cytochrome c oxidase subunit 7a [K02270]
  104995277: cytochrome c oxidase subunit 7a [K02270]
  COX7A2L (104990309): cytochrome c oxidase subunit 7a [K02270]
  104985374: cytochrome c oxidase subunit 7a [K02270]
  104992608: cytochrome c oxidase subunit 7b [K02271]
  104995784: cytochrome c oxidase subunit 7b [K02271]
  105002319: cytochrome c oxidase subunit 7b [K02271]
  104994451: cytochrome c oxidase subunit 7c [K02272]
  104982497: cytochrome c oxidase subunit 7c [K02272]
  105002443: cytochrome c oxidase subunit 7c [K02272]
  105003933: cytochrome c oxidase subunit 7c [K02272]
  104987180: cytochrome c oxidase subunit 8 [K02273]
  ATP5F1A (104990096): ATP synthase subunit alpha, mitochondrial [K02132]
  ATP5F1B (104988090): ATP synthase subunit beta, mitochondrial [K02133; EC 7.1.2.2]
  ATP5F1C (104998122): ATP synthase subunit gamma, mitochondrial isoform X1 [K02136]
  ATP5F1D (104991898): ATP synthase subunit delta, mitochondrial [K02134]
  ATP5F1E (104988011): ATP synthase subunit epsilon, mitochondrial [K02135]
  105001340: F-type H+-transporting ATPase subunit epsilon [K02135]
  ATP5PB (104981633): ATP synthase F(0) complex subunit B1, mitochondrial [K02127]
  104982380: F-type H+-transporting ATPase subunit c [K02128]
  ATP5MC2 (105001728): ATP synthase F(0) complex subunit C2, mitochondrial [K02128]
  104983594: F-type H+-transporting ATPase subunit c [K02128]
  ATP5MC1 (104990591): ATP synthase F(0) complex subunit C1, mitochondrial [K02128]
  ATP5MC3 (105002940): ATP synthase F(0) complex subunit C3, mitochondrial [K02128]
  ATP5PD (105000333): ATP synthase subunit d, mitochondrial [K02138]
  ATP5PO (105004610): ATP synthase subunit O, mitochondrial [K02137]
  ATP5PF (104987493): ATP synthase-coupling factor 6, mitochondrial [K02131]
  VDAC1 (104991863): voltage-dependent anion-selective channel protein 1 [K05862]
  TOMM40L (104984074): mitochondrial import receptor subunit TOM40B [K11518]
  TOMM40 (104997769): mitochondrial import receptor subunit TOM40 homolog [K11518]
  MCU (104997490): calcium uniporter protein, mitochondrial [K20858]
  PINK1 (104981228): serine/threonine-protein kinase PINK1, mitochondrial [K05688; EC 2.7.11.1]
  PRKN (104986252): E3 ubiquitin-protein ligase parkin isoform X1 [K04556; EC 2.3.2.31]
  OPTN (105003018): optineurin isoform X1 [K19946]
  SQSTM1 (104981529): sequestosome-1 [K14381]
  MAP1LC3C (104986209): microtubule-associated proteins 1A/1B light chain 3C [K10435]
  MAP1LC3A (104999438): microtubule-associated proteins 1A/1B light chain 3A [K10435]
  MAP1LC3B (104996554): microtubule-associated proteins 1A/1B light chain 3B [K10435]
  104997113: microtubule-associated protein 1 light chain [K10435]
  TBK1 (104989798): serine/threonine-protein kinase TBK1 [K05410; EC 2.7.11.10]
  TANK (105002394): TRAF family member-associated NF-kappa-B activator isoform X1 [K12650]
  WDR41 (104994150): WD repeat-containing protein 41 isoform X1 [K23610]
  SMCR8 (104990669): smith-Magenis syndrome chromosomal region candidate gene 8 protein [K23611]
  C9orf72 (104998259): guanine nucleotide exchange protein C9orf72 [K23609]
  RAB8A (104992643): ras-related protein Rab-8A [K07901]
  RAB1A (105005350): ras-related protein Rab-1A [K07874]
  MTOR (104995846): serine/threonine-protein kinase mTOR [K07203; EC 2.7.11.1]
  ULK1 (104997628): LOW QUALITY PROTEIN: serine/threonine-protein kinase ULK1 [K21357; EC 2.7.11.1]
  ULK2 (104990680): serine/threonine-protein kinase ULK2 isoform X1 [K08269; EC 2.7.11.1]
  ATG101 (105001537): autophagy-related protein 101 [K19730]
  ATG13 (104990339): autophagy-related protein 13 isoform X1 [K08331]
  RB1CC1 (104987864): RB1-inducible coiled-coil protein 1 isoform X1 [K17589]
  AMBRA1 (104990387): activating molecule in BECN1-regulated autophagy protein 1 [K17985]
  104986246: beclin [K08334]
  BECN1 (104990423): beclin-1 [K08334]
  PIK3R4 (105000745): phosphoinositide 3-kinase regulatory subunit 4 isoform X1 [K08333; EC 2.7.11.1]
  ATG14 (104994208): beclin 1-associated autophagy-related key regulator [K17889]
  NRBF2 (105001232): nuclear receptor-binding factor 2 isoform X1 [K21246]
  PIK3C3 (104993281): phosphatidylinositol 3-kinase catalytic subunit type 3 isoform X1 [K00914; EC 2.7.1.137]
  ATG2A (104987201): autophagy-related protein 2 homolog A [K17906]
  ATG2B (104996976): autophagy-related protein 2 homolog B [K17906]
  WIPI2 (104992811): WD repeat domain phosphoinositide-interacting protein 2 [K17908]
  WIPI1 (105000527): WD repeat domain phosphoinositide-interacting protein 1 [K17908]
  ALS2 (105003662): alsin isoform X1 [K04575]
  RAB5A (105000723): ras-related protein Rab-5A [K07887]
  RAC1 (104992794): ras-related C3 botulinum toxin substrate 1 [K04392]
  CHMP2B (104999298): charged multivesicular body protein 2b isoform X1 [K12192]
  FIG4 (105000658): polyphosphoinositide phosphatase [K22913; EC 3.1.3.-]
  SPG11 (104992327): spatacsin [K19026]
  PPP3CC (104992549): serine/threonine-protein phosphatase 2B catalytic subunit gamma isoform isoform X1 [K04348; EC 3.1.3.16]
  PPP3CA (104994644): serine/threonine-protein phosphatase 2B catalytic subunit alpha isoform [K04348; EC 3.1.3.16]
  PPP3CB (104997505): serine/threonine-protein phosphatase 2B catalytic subunit beta isoform isoform X1 [K04348; EC 3.1.3.16]
  PPP3R2 (104992083): calcineurin subunit B type 2 [K06268]
  PPP3R1 (104992445): calcineurin subunit B type 1 [K06268]
  UBQLN4 (104987476): ubiquilin-4 [K04523]
  UBQLN1 (104988673): ubiquilin-1 [K04523]
  UBQLN2 (104990704): ubiquilin-2 [K04523]
  UBQLN3 (105003294): ubiquilin-3 [K04523]
  VCP (104993030): transitional endoplasmic reticulum ATPase [K13525]
  DERL1 (104987846): derlin-1 [K11519]
  PSMA6 (104985236): proteasome subunit alpha type-6 [K02730; EC 3.4.25.1]
  PSMA2 (104980390): proteasome subunit alpha type-2 [K02726; EC 3.4.25.1]
  PSMA4 (104990948): proteasome subunit alpha type-4 [K02728; EC 3.4.25.1]
  104991349: proteasome subunit alpha type-4-like [K02728; EC 3.4.25.1]
  105003719: proteasome subunit alpha type-4-like [K02728; EC 3.4.25.1]
  PSMA8 (104980304): proteasome subunit alpha type-7-like [K02731; EC 3.4.25.1]
  PSMA7 (104990032): proteasome subunit alpha type-7 [K02731; EC 3.4.25.1]
  PSMA5 (104981678): proteasome subunit alpha type-5 [K02729; EC 3.4.25.1]
  PSMA1 (104981450): proteasome subunit alpha type-1 [K02725; EC 3.4.25.1]
  PSMA3 (104994194): proteasome subunit alpha type-3 [K02727; EC 3.4.25.1]
  PSMB6 (104993959): proteasome subunit beta type-6 [K02738; EC 3.4.25.1]
  PSMB7 (104991532): proteasome subunit beta type-7 [K02739; EC 3.4.25.1]
  PSMB3 (104990557): proteasome subunit beta type-3 [K02735; EC 3.4.25.1]
  PSMB2 (104989501): proteasome subunit beta type-2 [K02734; EC 3.4.25.1]
  PSMB5 (104981995): proteasome subunit beta type-5 [K02737; EC 3.4.25.1]
  PSMB1 (104994848): proteasome subunit beta type-1 [K02732; EC 3.4.25.1]
  PSMB4 (105001305): proteasome subunit beta type-4 [K02736; EC 3.4.25.1]
  PSMC2 (104994485): 26S protease regulatory subunit 7 [K03061]
  PSMC1 (104992320): 26S protease regulatory subunit 4 [K03062]
  PSMC4 (104995353): 26S protease regulatory subunit 6B [K03063]
  PSMC6 (104984704): 26S protease regulatory subunit 10B [K03064]
  PSMC3 (104990355): 26S protease regulatory subunit 6A [K03065]
  PSMC5 (105000499): 26S protease regulatory subunit 8 [K03066]
  PSMD2 (105000026): 26S proteasome non-ATPase regulatory subunit 2 [K03028]
  PSMD1 (104986501): 26S proteasome non-ATPase regulatory subunit 1 [K03032]
  PSMD3 (104990520): 26S proteasome non-ATPase regulatory subunit 3 [K03033]
  PSMD9 (104989607): 26S proteasome non-ATPase regulatory subunit 9 [K06693]
  PSMD12 (105000475): 26S proteasome non-ATPase regulatory subunit 12 [K03035]
  PSMD11 (105003989): 26S proteasome non-ATPase regulatory subunit 11 [K03036]
  PSMD6 (104997061): 26S proteasome non-ATPase regulatory subunit 6 [K03037]
  PSMD7 (104996646): 26S proteasome non-ATPase regulatory subunit 7 [K03038]
  PSMD13 (104983501): 26S proteasome non-ATPase regulatory subunit 13 [K03039]
  PSMD4 (105001311): 26S proteasome non-ATPase regulatory subunit 4 [K03029]
  PSMD14 (105002391): 26S proteasome non-ATPase regulatory subunit 14 isoform X1 [K03030]
  PSMD8 (104995311): LOW QUALITY PROTEIN: 26S proteasome non-ATPase regulatory subunit 8 [K03031]
  ADRM1 (104989993): proteasomal ubiquitin receptor ADRM1 [K06691]
  HDAC6 (104991762): LOW QUALITY PROTEIN: histone deacetylase 6 [K11407; EC 3.5.1.98]
  TARDBP (104995850): TAR DNA-binding protein 43 [K23600]
  FUS (104986685): RNA-binding protein FUS isoform X1 [K13098]
  104998494: heterogeneous nuclear ribonucleoprotein A1-like [K12741]
  105004904: heterogeneous nuclear ribonucleoprotein A3 [K12741]
  104995018: putative heterogeneous nuclear ribonucleoprotein A1-like 3 [K12741]
  HNRNPA1 (105001605): heterogeneous nuclear ribonucleoprotein A1 isoform X1 [K12741]
  104989999: heterogeneous nuclear ribonucleoprotein A1-like [K12741]
  HNRNPA3 (105002929): heterogeneous nuclear ribonucleoprotein A3 isoform X1 [K12741]
  104979949: heterogeneous nuclear ribonucleoproteins A2/B1-like [K13158]
  HNRNPA2B1 (104999780): heterogeneous nuclear ribonucleoproteins A2/B1 isoform X1 [K13158]
  ATXN2L (104986614): ataxin-2-like protein isoform X1 [K23625]
  ATXN2 (104989683): ataxin-2 [K23625]
  MATR3 (104996179): LOW QUALITY PROTEIN: matrin-3 [K13213]
  104981627: angiogenin-1 [K16631; EC 3.1.27.-]
  ANG (104988196): angiogenin [K16631; EC 3.1.27.-]
  104988219: angiogenin-1-like [K16631; EC 3.1.27.-]
  NCBP1 (104993698): nuclear cap-binding protein subunit 1 [K12882]
  ALYREF (105000589): THO complex subunit 4 [K12881]
  SRSF3 (104994947): serine/arginine-rich splicing factor 3 [K12892]
  104995490: serine/arginine-rich splicing factor 3-like [K12892]
  SRSF7 (104999946): serine/arginine-rich splicing factor 7 isoform X1 [K12896]
  NXF1 (104998673): nuclear RNA export factor 1 [K14284]
  104987828: nuclear RNA export factor 3-like [K14284]
  105000909: LOW QUALITY PROTEIN: nuclear RNA export factor 3-like [K14284]
  104983070: LOW QUALITY PROTEIN: nuclear RNA export factor 3-like [K14284]
  105001872: nuclear RNA export factor 2-like [K14284]
  NXT1 (104985956): NTF2-related export protein 1 [K14285]
  GLE1 (105000816): nucleoporin GLE1 [K18723]
  TPR (104998060): nucleoprotein TPR [K09291]
  NUP50 (104986896): nuclear pore complex protein Nup50 [K14295]
  NUP153 (104995095): nuclear pore complex protein Nup153 [K14296]
  NUP98 (104995553): nuclear pore complex protein Nup98-Nup96 isoform X1 [K14297]
  RAE1 (104989960): mRNA export factor [K14298]
  SEC13 (105004723): protein SEC13 homolog [K14004]
  SEH1L (105002477): nucleoporin SEH1 [K14299]
  NUP133 (104987267): nuclear pore complex protein Nup133 [K14300]
  NUP107 (104989773): nuclear pore complex protein Nup107 isoform X1 [K14301]
  NUP37 (104998323): nucleoporin Nup37 [K14302]
  NUP160 (104990364): nuclear pore complex protein Nup160 [K14303]
  NUP85 (105000340): nuclear pore complex protein Nup85 isoform X1 [K14304]
  NUP43 (105004810): nucleoporin Nup43 [K14305]
  NUP62 (104995739): nuclear pore glycoprotein p62 [K14306]
  NUP58 (104996861): nucleoporin p58/p45 [K14307]
  NUP54 (104987290): nucleoporin p54 [K14308]
  NUP93 (105004316): nuclear pore complex protein Nup93 isoform X1 [K14309]
  NUP205 (104982286): nuclear pore complex protein Nup205 [K14310]
  NUP188 (105000892): nucleoporin NUP188 homolog [K14311]
  NUP155 (104998546): nuclear pore complex protein Nup155 [K14312]
  NUP35 (105002898): nucleoporin NUP53 [K14313]
  NUP210 (105004800): LOW QUALITY PROTEIN: nuclear pore membrane glycoprotein 210 [K14314]
  NUP210L (104987446): nuclear pore membrane glycoprotein 210-like [K14314]
  NDC1 (104993763): nucleoporin NDC1 [K14315]
  POM121C (104998913): nuclear envelope pore membrane protein POM 121C isoform X1 [K14316]
  POM121L2 (104984342): POM121-like protein 2 [K14316]
  NUP214 (105000785): nuclear pore complex protein Nup214 isoform X1 [K14317]
  NUP88 (104993976): nuclear pore complex protein Nup88 isoform X1 [K14318]
  RANBP2 (105005116): E3 SUMO-protein ligase RanBP2 isoform X1 [K12172; EC 2.3.2.-]
  SETX (105000777): probable helicase senataxin isoform X1 [K10706; EC 5.6.2.5, 5.6.2.3]
  104989854: coiled-coil-helix-coiled-coil-helix domain-containing protein 10, mitochondrial-like [K22759]
  HSPA5 (104991546): 78 kDa glucose-regulated protein [K09490; EC 5.6.1.10]
  VAPB (104990024): vesicle-associated membrane protein-associated protein B/C [K10707]
  ATF6 (104999179): cyclic AMP-dependent transcription factor ATF-6 alpha isoform X1 [K09054]
  DDIT3 (104988119): DNA damage-inducible transcript 3 protein [K04452]
  ERN1 (105000492): serine/threonine-protein kinase/endoribonuclease IRE1 [K08852; EC 2.7.11.1, 3.1.26.-]
  XBP1 (104980220): X-box-binding protein 1 [K09027]
  TRAF2 (104982944): TNF receptor-associated factor 2 [K03173; EC 2.3.2.27]
  MAP3K5 (104991715): mitogen-activated protein kinase kinase kinase 5 [K04426; EC 2.7.11.25]
  EIF2AK3 (104984424): eukaryotic translation initiation factor 2-alpha kinase 3 [K08860; EC 2.7.11.1]
  EIF2S1 (104993460): eukaryotic translation initiation factor 2 subunit 1 [K03237]
  ATF4 (104984118): cyclic AMP-dependent transcription factor ATF-4 [K04374]
  ITPR3 (104995001): LOW QUALITY PROTEIN: inositol 1,4,5-trisphosphate receptor type 3 [K04960]
  SIGMAR1 (104988686): sigma non-opioid intracellular receptor 1 [K20719]
  TNF (104983770): tumor necrosis factor isoform X1 [K03156]
  TNFRSF1A (104992338): tumor necrosis factor receptor superfamily member 1A [K03158]
  TNFRSF1B (104995825): tumor necrosis factor receptor superfamily member 1B [K05141]
  DAXX (104994997): death domain-associated protein 6 [K02308]
  MAP2K3 (104990647): dual specificity mitogen-activated protein kinase kinase 3 [K04432; EC 2.7.12.2]
  MAP2K6 (105000295): dual specificity mitogen-activated protein kinase kinase 6 isoform X1 [K04433; EC 2.7.12.2]
  MAPK12 (104981967): mitogen-activated protein kinase 12 [K04441; EC 2.7.11.24]
  MAPK11 (104981977): mitogen-activated protein kinase 11 [K04441; EC 2.7.11.24]
  MAPK14 (104994938): mitogen-activated protein kinase 14 isoform X1 [K04441; EC 2.7.11.24]
  MAPK13 (104994939): mitogen-activated protein kinase 13 [K04441; EC 2.7.11.24]
  NOS1 (104980001): nitric oxide synthase, brain isoform X1 [K13240; EC 1.14.13.39]
  CCS (104986988): copper chaperone for superoxide dismutase isoform X1 [K04569]
  GPX2 (104993475): LOW QUALITY PROTEIN: glutathione peroxidase 2 [K00432; EC 1.11.1.9]
  GPX7 (104993800): glutathione peroxidase 7 [K00432; EC 1.11.1.9]
  GPX8 (105001042): probable glutathione peroxidase 8 [K00432; EC 1.11.1.9]
  GPX5 (105001151): epididymal secretory glutathione peroxidase [K00432; EC 1.11.1.9]
  GPX6 (105001152): LOW QUALITY PROTEIN: glutathione peroxidase 6 [K00432; EC 1.11.1.9]
  GPX3 (104996331): LOW QUALITY PROTEIN: glutathione peroxidase 3 [K00432; EC 1.11.1.9]
  GPX1 (104997210): glutathione peroxidase 1 [K00432; EC 1.11.1.9]
  CAT (104982462): catalase [K03781; EC 1.11.1.6]
  PRPH (105001693): peripherin [K07607]
  NEFL (104988736): neurofilament light polypeptide [K04572]
  NEFM (104988737): neurofilament medium polypeptide [K04573]
  NEFH (104980126): neurofilament heavy polypeptide [K04574]
  PFN3 (104993331): profilin-3 [K05759]
  PFN1 (104993965): profilin-1 [K05759]
  104994818: profilin-2-like [K05759]
  PFN4 (104989025): profilin-4 isoform X1 [K05759]
  PFN2 (105001836): profilin-2 [K05759]
  ACTB (104992781): actin, cytoplasmic 1 [K05692]
  ACTG1 (105000428): LOW QUALITY PROTEIN: actin, cytoplasmic 2 [K05692]
  ANXA11 (104984454): annexin A11 [K17095]
  ANXA7 (104997504): annexin A7 isoform X1 [K17095]
  KIF5A (104988125): kinesin heavy chain isoform 5A [K10396; EC 5.6.1.3]
  KIF5C (104988606): kinesin heavy chain isoform 5C isoform X1 [K10396; EC 5.6.1.3]
  KIF5B (105003056): kinesin-1 heavy chain isoform X1 [K10396; EC 5.6.1.3]
  KLC4 (105005223): kinesin light chain 4 [K10407]
  KLC2 (104987077): kinesin light chain 2 [K10407]
  KLC1 (104996921): kinesin light chain 1 isoform X1 [K10407]
  KLC3 (104997696): kinesin light chain 3 [K10407]
  TUBAL3 (104986157): tubulin alpha chain-like 3 [K07374]
  TUBA8 (104992261): tubulin alpha-8 chain [K07374]
  104998531: tubulin alpha-1C chain [K07374]
  TUBA3E (104993381): tubulin alpha-3E chain [K07374]
  104994750: tubulin alpha-1A chain-like [K07374]
  TUBA1B (105001471): tubulin alpha-1B chain [K07374]
  TUBA1A (105001472): tubulin alpha-1A chain [K07374]
  104984835: tubulin alpha-3 chain-like [K07374]
  104984854: tubulin alpha-3 chain-like [K07374]
  105003795: tubulin alpha-4A chain [K07374]
  105003796: tubulin alpha-1D chain [K07374]
  TUBB4A (104979917): tubulin beta-4A chain [K07375]
  104994526: tubulin beta-7 chain [K07375]
  104983318: tubulin beta-2A chain-like [K07375]
  104983319: tubulin beta-2 chain-like [K07375]
  104989926: tubulin beta chain-like [K07375]
  TUBB1 (104989979): tubulin beta-1 chain [K07375]
  TUBB6 (105002478): tubulin beta-6 chain [K07375]
  TUBB3 (104991455): tubulin beta-3 chain isoform X1 [K07375]
  DCTN1 (104980894): dynactin subunit 1 isoform X1 [K04648]
  DCTN2 (104988124): dynactin subunit 2 isoform X1 [K10424]
  105002308: dynactin subunit 2 [K10424]
  DCTN3 (104988687): dynactin subunit 3 isoform X1 [K10425]
  DCTN4 (104996325): dynactin subunit 4 [K10426]
  DCTN5 (104986583): dynactin subunit 5 [K10427]
  DCTN6 (104987759): dynactin subunit 6 [K10428]
  ACTR1B (104980818): beta-centractin isoform X1 [K16575]
  ACTR1A (105002674): alpha-centractin [K16575]
  ACTR10 (104994257): actin-related protein 10 [K16576]
  HAP1 (104990460): LOW QUALITY PROTEIN: huntingtin-associated protein 1 [K04647]
  DNAH14 (104997955): dynein heavy chain 14, axonemal [K10408]
  DNAH6 (105004547): dynein heavy chain 6, axonemal [K10408]
  DNAH3 (104986727): dynein heavy chain 3, axonemal [K10408]
  DNAH11 (104987931): dynein heavy chain 11, axonemal [K10408]
  DNAH17 (105000568): dynein heavy chain 17, axonemal [K10408]
  DNAH8 (104994971): dynein heavy chain 8, axonemal [K10408]
  DNAH10 (104989666): dynein heavy chain 10, axonemal [K10408]
  DNAH5 (105002261): dynein heavy chain 5, axonemal [K10408]
  DNAH9 (104990711): dynein heavy chain 9, axonemal isoform X1 [K10408]
  DNAH2 (104990896): dynein heavy chain 2, axonemal [K10408]
  DNAH12 (104997095): dynein heavy chain 12, axonemal isoform X1 [K10408]
  DNAH1 (104997140): dynein heavy chain 1, axonemal [K10408]
  DNAH7 (105003604): dynein heavy chain 7, axonemal [K10408]
  DNALI1 (105004957): axonemal dynein light intermediate polypeptide 1 [K10410]
  DNAI1 (104988692): dynein intermediate chain 1, axonemal [K10409]
  DNAI2 (105000311): dynein intermediate chain 2, axonemal [K11143]
  DNAL1 (105000094): dynein light chain 1, axonemal [K10411]
  DNAL4 (104992293): dynein light chain 4, axonemal [K10412]
  SLC1A2 (104982470): excitatory amino acid transporter 2 isoform X1 [K05613]
  NOS2 (105003971): nitric oxide synthase, inducible [K13241; EC 1.14.13.39]
  GRIA1 (104980611): glutamate receptor 1 isoform X1 [K05197]
  GRIA2 (104985749): glutamate receptor 2 isoform X1 [K05198]
  GRIN1 (104985586): LOW QUALITY PROTEIN: glutamate receptor ionotropic, NMDA 1 [K05208]
  GRIN2A (104996405): glutamate receptor ionotropic, NMDA 2A isoform X1 [K05209]
  GRIN2B (105002184): glutamate receptor ionotropic, NMDA 2B [K05210]
  GRIN2C (105000537): glutamate receptor ionotropic, NMDA 2C [K05211]
  GRIN2D (104995715): LOW QUALITY PROTEIN: glutamate receptor ionotropic, NMDA 2D [K05212]
  NRG2 (104996350): pro-neuregulin-2, membrane-bound isoform [K05456]
  104984464: uncharacterized protein LOC104984464 [K05457]
  NRG4 (104990954): pro-neuregulin-4, membrane-bound isoform [K05458]
  ERBB4 (105003731): LOW QUALITY PROTEIN: receptor tyrosine-protein kinase erbB-4 [K05085; EC 2.7.10.1]

Compounds on the reference map, across all species:
H2O; ADP; L-Glutamate; Hydrogen peroxide; DNA; RNA; L-Arginine; Copper; Calcium cation; Nitric oxide; Superoxide; 1-Phosphatidyl-1D-myo-inositol 3-phosphate; Hydroxyl radical; Peroxynitrite

The pathway described above: Amyotrophic lateral sclerosis - Bison bison bison (American bison)
KEGG pathway bbis05014
Class: Human Diseases > Neurodegenerative disease

Amyotrophic lateral sclerosis (ALS) is a neurodegenerative disorder characterized by a progressive degeneration of motor neurons in the brain and spinal cord. In 90% of patients, ALS is sporadic, with no clear genetic linkage. On the other hand, the remaining 10% of cases show familial inheritance, with mutations in SOD1, TDP43(TARDBP), FUS, or C9orf72 genes being the most frequent causes. In spite of such difference, familial ALS and sporadic ALS have similarities in their pathological features. Proposed disease mechanisms contributing to motor neuron degeneration in ALS are: impaired proteostasis, aberrant RNA processing, mitochondrial disfunction and oxidative stress, microglia activation, and axonal dysfunction.

Related pathways:
  Oxidative phosphorylation; Nucleocytoplasmic transport; Proteasome; MAPK signaling pathway; ErbB signaling pathway; Calcium signaling pathway; p53 signaling pathway; Mitophagy - animal; Autophagy - animal; Protein processing in endoplasmic reticulum; Apoptosis; Glutamatergic synapse; Regulation of actin cytoskeleton
